AMP biosynthesis via salvage pathway in Flavobacterium gillisiae

Class: Purine metabolism. Proteins placed by automatic annotation (unreviewed entries).

Sub-pathway: AMP from ADP
Step 1 of 1: adenylate kinase (EC 2.7.4.3). Genes: adk (SAMN05443667_11047, A0A1H4ELA7)
  AMP + ATP = 2 ADP [RHEA:12973]

Sub-pathway: AMP from adenine
Step 1 of 1: adenine phosphoribosyltransferase (EC 2.4.2.7). Genes: apt (SAMN05443667_103167, A0A1H4A3G2)
  AMP + diphosphate = 5-phospho-alpha-D-ribose 1-diphosphate + adenine [RHEA:16609]
